AGORA2 Brachyspira aalborgi PC4580III: Cell wall biosynthesis
Organism: Brachyspira aalborgi PC4580III
18 reactions and 15 genes.

reaction | equation | compartment | EC | gene rule | PMID
glucosamine-1-phosphate N-acetyltransferase | Acetyl-CoA + D-Glucosamine 1-phosphate → N-Acetyl-D-glucosamine 1-phosphate + CoA + H+ | cytosol | 2.3.1.157 | Brachyspira_aalborgi_PC4580III__.RAST.CDS.326 and Brachyspira_aalborgi_PC4580III__.RAST.CDS.326 | -
Hexadecanoyl(palmitoyl)-glycerol-3-phosphate O-acyltransferase | Glycerol 3-phosphate + fa6coa,Iso-C16:0 CoA Isohexadecanoyl-CoA ⇌ 1-hexadecanoyl-sn-glycerol 3-phosphate + CoA | cytosol | - | Brachyspira_aalborgi_PC4580III__.RAST.CDS.1102 and Brachyspira_aalborgi_PC4580III__.RAST.CDS.1881 | -
phosphoglucosamine mutase | D-Glucosamine 1-phosphate ⇌ D-Glucosamine 6-phosphate | cytosol | 5.4.2.10 | Brachyspira_aalborgi_PC4580III__.RAST.CDS.1294 | -
Stearoyl-glycerol-3-phosphate O-acyltransferase | Glycerol 3-phosphate + Stearoyl-CoA (n-C18:0CoA) → 1-octadecanoyl-sn-glycerol 3-phosphate + CoA | cytosol | - | Brachyspira_aalborgi_PC4580III__.RAST.CDS.1881 and Brachyspira_aalborgi_PC4580III__.RAST.CDS.1102 | -
Tetradecanoyl-CoA(myristoyl)-glycerol-3-phosphate O-acyltransferase | Glycerol 3-phosphate + Tetradecanoyl-CoA (n-C14:0CoA) ⇌ 1-tetradecanoyl-sn-glycerol 3-phosphate + CoA | cytosol | - | Brachyspira_aalborgi_PC4580III__.RAST.CDS.1881 and Brachyspira_aalborgi_PC4580III__.RAST.CDS.1102 | -
DTDP-4-Dehydrorhamnose 3, 5-Epimerase | dTDP-4-dehydro-6-deoxy-alpha-D-glucose(2-) → dTDP-4-dehydro-6-deoxy-L-mannose(2-) | cytosol | 5.1.3.13 | - | -
UDP-N-acetylenolpyruvoylglucosamine reductase | H+ + NADPH + UDP-N-acetyl-3-O-(1-carboxyvinyl)-D-glucosamine → NADP+ + UDP-N-acetylmuramate | cytosol | 1.1.1.158 | Brachyspira_aalborgi_PC4580III__.RAST.CDS.226 | -
UDP-N-acetylmuramoyl-L-alanine synthetase | L-alanine + ATP + UDP-N-acetylmuramate → ADP + H+ + phosphate + UDP-N-acetylmuramoyl-L-alanine | cytosol | 6.3.2.8 | Brachyspira_aalborgi_PC4580III__.RAST.CDS.2173 | -
UDP-N-acetylmuramoyl-L-alanyl-D-glutamate synthetase | ATP + D-Glutamate + UDP-N-acetylmuramoyl-L-alanine → ADP + H+ + phosphate + UDP-N-acetylmuramoyl-L-alanyl-D-glutamate | cytosol | 6.3.2.9 | Brachyspira_aalborgi_PC4580III__.RAST.CDS.221 | -
UDP-N-acetylmuramoyl-L-alanyl-D-glutamyl-meso-2,6-diaminopimelate synthetase | meso-2,6-Diaminoheptanedioate + ATP + UDP-N-acetylmuramoyl-L-alanyl-D-glutamate → ADP + H+ + phosphate + UDP-N-acetylmuramoyl-L-alanyl-D-gamma-glutamyl-meso-2,6-diaminopimelate | cytosol | 6.3.2.13 | Brachyspira_aalborgi_PC4580III__.RAST.CDS.2371 | -
UDP-N-acetylmuramoyl-L-alanyl-D-glutamyl-meso-2,6-diaminopimeloyl-D-alanyl-D-alanine synthetase | D-Alanyl-D-alanine + ATP + UDP-N-acetylmuramoyl-L-alanyl-D-gamma-glutamyl-meso-2,6-diaminopimelate → ADP + H+ + phosphate + UDP-N-acetylmuramoyl-L-alanyl-D-glutamyl-meso-2,6-diaminopimeloyl-D-alanyl-D-alanine | cytosol | 6.3.2.15 | - | -
phospho-N-acetylmuramoyl-pentapeptide-transferase (meso-2,6-diaminopimelate) | Undecaprenyl phosphate + UDP-N-acetylmuramoyl-L-alanyl-D-glutamyl-meso-2,6-diaminopimeloyl-D-alanyl-D-alanine → Undecaprenyl-diphospho-N-acetylmuramoyl-L-alanyl-D-glutamyl-meso-2,6-diaminopimeloyl-D-alanyl-D-alanine + UMP | cytosol | 2.7.8.13 | Brachyspira_aalborgi_PC4580III__.RAST.CDS.1010 | -
UDP-N-acetylglucosamine-N-acetylmuramyl-(pentapeptide)pyrophosphoryl-undecaprenol N-acetylglucosamine transferase | UDP-N-acetyl-alpha-D-glucosamine(2-) + Undecaprenyl-diphospho-N-acetylmuramoyl-L-alanyl-D-glutamyl-meso-2,6-diaminopimeloyl-D-alanyl-D-alanine → H+ + Undecaprenyl-diphospho-N-acetylmuramoyl-(N-acetylglucosamine)-L-ala-D-glu-meso-2,6-diaminopimeloyl-D-ala-D-ala + UDP | cytosol | 2.4.1.227 | Brachyspira_aalborgi_PC4580III__.RAST.CDS.2174 | -
Peptidoglycan subunit synthesis | Peptidoglycan polymer (n-1 subunits) + H+ + Undecaprenyl-diphospho-N-acetylmuramoyl-(N-acetylglucosamine)-L-ala-D-glu-meso-2,6-diaminopimeloyl-D-ala-D-ala → Peptidoglycan polymer (n subunits) + CO2 + Undecaprenyl diphosphate | cytosol | - | Brachyspira_aalborgi_PC4580III__.RAST.CDS.955 or Brachyspira_aalborgi_PC4580III__.RAST.CDS.760 or Brachyspira_aalborgi_PC4580III__.RAST.CDS.469 | -
undecaprenyl-diphosphatase | H2O + Undecaprenyl diphosphate → H+ + phosphate + Undecaprenyl phosphate | cytosol | 3.6.1.27 | Brachyspira_aalborgi_PC4580III__.RAST.CDS.824 | -
phospho-N-acetylmuramoyl-pentapeptide-transferase (gamma-glutamate) | UDP-N-acetylmuramoyl-L-alanyl-gamma-D-glutamyl-L-lysyl-D-alanyl-D-alanine + Undecaprenyl phosphate → Undecaprenyl-diphospho-N-acetylmuramoyl-L-alanyl-gamma-D-glutamyl-L-lysyl-D-alanyl-D-alanine + UMP | cytosol | 2.7.8.13 | Brachyspira_aalborgi_PC4580III__.RAST.CDS.1010 | -
UDP-N-acetylglucosamine-N-acetylmuramyl-(pentapeptide)pyrophosphoryl-undecaprenol N-acetylglucosamine transferase | Undecaprenyl-diphospho-N-acetylmuramoyl-L-alanyl-gamma-D-glutamyl-L-lysyl-D-alanyl-D-alanine + UDP-N-acetyl-alpha-D-glucosamine(2-) → H+ + Undecaprenyl-diphospho-N-acetylmuramoyl-(N-acetylglucosamine)-L-alanyl-gamma-D-glutamyl-L-lysyl-D-alanyl-D-alanine + UDP | cytosol | 2.4.1.227 | Brachyspira_aalborgi_PC4580III__.RAST.CDS.2174 | -
Undecaprenyl diphosphate synthase | Farnesyl diphosphate + 8 Isopentenyl diphosphate → 8 Diphosphate + Undecaprenyl diphosphate | cytosol | 2.5.1.31 | Brachyspira_aalborgi_PC4580III__.RAST.CDS.626 | -

Genes: Brachyspira_aalborgi_PC4580III__.RAST.CDS.326, Brachyspira_aalborgi_PC4580III__.RAST.CDS.1102, Brachyspira_aalborgi_PC4580III__.RAST.CDS.1881, Brachyspira_aalborgi_PC4580III__.RAST.CDS.1010, Brachyspira_aalborgi_PC4580III__.RAST.CDS.955, Brachyspira_aalborgi_PC4580III__.RAST.CDS.760, Brachyspira_aalborgi_PC4580III__.RAST.CDS.469, Brachyspira_aalborgi_PC4580III__.RAST.CDS.1294, Brachyspira_aalborgi_PC4580III__.RAST.CDS.2371, Brachyspira_aalborgi_PC4580III__.RAST.CDS.2174, Brachyspira_aalborgi_PC4580III__.RAST.CDS.221, Brachyspira_aalborgi_PC4580III__.RAST.CDS.2173, Brachyspira_aalborgi_PC4580III__.RAST.CDS.226, Brachyspira_aalborgi_PC4580III__.RAST.CDS.824, Brachyspira_aalborgi_PC4580III__.RAST.CDS.626